# Photosynthesis > photophosphorylation > photosystem I > PS-I complex > component PsaG

Organism: Prasinoderma coloniale
Source: MapMan bin assignment (PLAZA 5.0)

Genes assigned to this bin (1):
- PRCOL_00006984

Identifier: 1.1.4.2.7
Parent bin: Photosynthesis > photophosphorylation > photosystem I > PS-I complex
